A KEGG organism pathway
Organism: Rossellomorea vietnamensis (Prokaryotes > Bacteria > Bacilli > Rossellomorea)
The steps and any description are KEGG's general ones. This genome's genes are matched to them by orthology.

Reaction sequence 1
1. Pyruvate + Thiamin diphosphate => 2-(alpha-Hydroxyethyl)thiamine diphosphate. Pyruvate + Thiamin diphosphate <=> 2-(alpha-Hydroxyethyl)thiamine diphosphate + CO2 (R00014, EC 1.2.4.1). Catalysed by pyruvate dehydrogenase E1 component subunit alpha: pdhA (FHE72_08995); pyruvate dehydrogenase E1 component subunit beta: FHE72_09000.
2. 2-(alpha-Hydroxyethyl)thiamine diphosphate + Enzyme N6-(lipoyl)lysine <=> [Dihydrolipoyllysine-residue acetyltransferase] S-acetyldihydrolipoyllysine + Thiamin diphosphate (R03270, EC 1.2.4.1). Catalysed by pyruvate dehydrogenase E1 component subunit alpha: pdhA; pyruvate dehydrogenase E1 component subunit beta: FHE72_09000.
3. [Dihydrolipoyllysine-residue acetyltransferase] S-acetyldihydrolipoyllysine => Acetyl-CoA + Enzyme N6-(dihydrolipoyl)lysine. Acetyl-CoA + Enzyme N6-(dihydrolipoyl)lysine <=> CoA + [Dihydrolipoyllysine-residue acetyltransferase] S-acetyldihydrolipoyllysine (R02569, EC 2.3.1.12). Catalysed by pyruvate dehydrogenase E2 component (dihydrolipoyllysine-residue acetyltransferase): FHE72_09005.
- Alternative to steps 1-3: Pyruvate => Acetyl-CoA. Pyruvate + CoA + NAD+ <=> Acetyl-CoA + CO2 + NADH + H+ (R00209, EC 1.2.1.104). Catalysed by pyruvate dehydrogenase E1 component subunit alpha: pdhA; pyruvate dehydrogenase E1 component subunit beta: FHE72_09000; dihydrolipoyl dehydrogenase: lpdA (FHE72_02675), lpdA (FHE72_09010), lpdA (FHE72_14600); pyruvate dehydrogenase E2 component (dihydrolipoyllysine-residue acetyltransferase): FHE72_09005.
4. Enzyme N6-(dihydrolipoyl)lysine <=> Enzyme N6-(lipoyl)lysine. Enzyme N6-(dihydrolipoyl)lysine + NAD+ <=> Enzyme N6-(lipoyl)lysine + NADH + H+ (R07618, EC 1.8.1.4). Catalysed by dihydrolipoyl dehydrogenase: lpdA.

Reaction sequence 2
1. Octanoyl-[acp] => [Glycine cleavage system H]-N6-octanoyl-L-lysine. Octanoyl-[acp] + Glycine cleavage system H <=> [Glycine cleavage system H]-N6-octanoyl-L-lysine + Acyl-carrier protein (R12428, EC 2.3.1.181). Catalysed by lipoyl(octanoyl) transferase: FHE72_14790.
2. [Glycine cleavage system H]-N6-octanoyl-L-lysine => Dihydrolipoylprotein. [Glycine cleavage system H]-N6-octanoyl-L-lysine + [Fe-S] cluster scaffold protein carrying a [4Fe-4S]2+ cluster + 2 S-Adenosyl-L-methionine + 2 Reduced [2Fe-2S] ferredoxin + 8 H+ <=> Dihydrolipoylprotein + [Fe-S] cluster scaffold protein + 2 Hydrogen sulfide + 4 Fe2+ + 2 L-Methionine + 2 5'-Deoxyadenosine + 2 Oxidized [2Fe-2S] ferredoxin (R12424, EC 2.8.1.8). Catalysed by lipoyl synthase: lipA (FHE72_19705).
3. Dihydrolipoylprotein => Enzyme N6-(dihydrolipoyl)lysine. Dihydrolipoylprotein + Lipoyl-carrier protein E2 <=> Glycine cleavage system H + Enzyme N6-(dihydrolipoyl)lysine (R12432, EC 2.3.1.204). Catalysed by lipoyl-[GcvH]:protein N-lipoyltransferase: FHE72_22655.

Reaction sequence 3
1. Glycine + Lipoylprotein <=> [Protein]-S8-aminomethyldihydrolipoyllysine + CO2 (R03425, EC 1.4.4.2). Catalysed by glycine cleavage system P protein (glycine dehydrogenase) subunit 2: FHE72_14800.
2. [Protein]-S8-aminomethyldihydrolipoyllysine + Tetrahydrofolate <=> Dihydrolipoylprotein + 5,10-Methylenetetrahydrofolate + Ammonia (R04125, EC 2.1.2.10). Catalysed by glycine cleavage system T protein (aminomethyltransferase): gcvT (FHE72_14810).
3. Dihydrolipoylprotein <=> Lipoylprotein. Dihydrolipoylprotein + NAD+ <=> Lipoylprotein + NADH + H+ (R03815, EC 1.8.1.4). Catalysed by dihydrolipoyl dehydrogenase: lpdA.
4. From the substrate of step 2: Glycine + Tetrahydrofolate => Ammonia + 5,10-Methylenetetrahydrofolate. Glycine + Tetrahydrofolate + NAD+ <=> 5,10-Methylenetetrahydrofolate + Ammonia + CO2 + NADH + H+ (R01221, EC 1.4.1.27). Catalysed by glycine cleavage system P protein (glycine dehydrogenase) subunit 2: FHE72_14800; dihydrolipoyl dehydrogenase: lpdA; glycine cleavage system T protein (aminomethyltransferase): gcvT; glycine cleavage system H protein: gcvH (FHE72_19825).

Further reactions
- [Lipoyl-carrier protein E2]-N6-octanoyl-L-lysine => Enzyme N6-(dihydrolipoyl)lysine. [Lipoyl-carrier protein E2]-N6-octanoyl-L-lysine + [Fe-S] cluster scaffold protein carrying a [4Fe-4S]2+ cluster + 2 S-Adenosyl-L-methionine + 2 Reduced [2Fe-2S] ferredoxin + 8 H+ <=> Enzyme N6-(dihydrolipoyl)lysine + [Fe-S] cluster scaffold protein + 2 Hydrogen sulfide + 4 Fe2+ + 2 L-Methionine + 2 5'-Deoxyadenosine + 2 Oxidized [2Fe-2S] ferredoxin (R12423, EC 2.8.1.8). Catalysed by lipoyl synthase: lipA.
- Links Enzyme N6-(dihydrolipoyl)lysine + 2-Methylpropanoyl-CoA and [Dihydrolipoyllysine-residue (2-methylpropanoyl)transferase] S-(2-methylpropanoyl)dihydrolipoyllysine. 2-Methylpropanoyl-CoA + Enzyme N6-(dihydrolipoyl)lysine <=> CoA + [Dihydrolipoyllysine-residue (2-methylpropanoyl)transferase] S-(2-methylpropanoyl)dihydrolipoyllysine (R02662, EC 2.3.1.168). Catalysed by 2-oxoisovalerate dehydrogenase E2 component (dihydrolipoyl transacylase): FHE72_02670, FHE72_14585.
- Links Enzyme N6-(dihydrolipoyl)lysine + (S)-2-Methylbutanoyl-CoA and [Dihydrolipoyllysine-residue (2-methylpropanoyl)transferase] S-(2-methylbutanoyl)dihydrolipoyllysine. (S)-2-Methylbutanoyl-CoA + Enzyme N6-(dihydrolipoyl)lysine <=> CoA + [Dihydrolipoyllysine-residue (2-methylpropanoyl)transferase] S-(2-methylbutanoyl)dihydrolipoyllysine (R03174, EC 2.3.1.168). Catalysed by 2-oxoisovalerate dehydrogenase E2 component (dihydrolipoyl transacylase): FHE72_02670, FHE72_14585.
- Links Enzyme N6-(dihydrolipoyl)lysine + 3-Methylbutanoyl-CoA and [Dihydrolipoyllysine-residue (2-methylpropanoyl)transferase] S-(3-methylbutanoyl)dihydrolipoyllysine. 3-Methylbutanoyl-CoA + Enzyme N6-(dihydrolipoyl)lysine <=> CoA + [Dihydrolipoyllysine-residue (2-methylpropanoyl)transferase] S-(3-methylbutanoyl)dihydrolipoyllysine (R04097, EC 2.3.1.168). Catalysed by 2-oxoisovalerate dehydrogenase E2 component (dihydrolipoyl transacylase): FHE72_02670, FHE72_14585.
- 2-Oxoglutarate + Thiamin diphosphate => 3-Carboxy-1-hydroxypropyl-ThPP. 2-Oxoglutarate + Thiamin diphosphate <=> 3-Carboxy-1-hydroxypropyl-ThPP + CO2 (R00621, EC 1.2.4.2). Catalysed by 2-oxoglutarate dehydrogenase E1 component: FHE72_12855.
- 3-Carboxy-1-hydroxypropyl-ThPP + Enzyme N6-(lipoyl)lysine <=> [Dihydrolipoyllysine-residue succinyltransferase] S-succinyldihydrolipoyllysine + Thiamin diphosphate (R03316, EC 1.2.4.2). Catalysed by 2-oxoglutarate dehydrogenase E1 component: FHE72_12855.
- Links Thiamin diphosphate + 3-Methyl-2-oxobutanoic acid and 2-Methyl-1-hydroxypropyl-ThPP. 3-Methyl-2-oxobutanoic acid + Thiamin diphosphate <=> 2-Methyl-1-hydroxypropyl-ThPP + CO2 (R07599, EC 1.2.4.4). Catalysed by 2-oxoisovalerate dehydrogenase E1 component subunit alpha: pdhA (FHE72_02660), FHE72_14595; 2-oxoisovalerate dehydrogenase E1 component subunit beta: FHE72_02665, FHE72_14590.
- Links 2-Methyl-1-hydroxypropyl-ThPP + Enzyme N6-(lipoyl)lysine and Thiamin diphosphate + [Dihydrolipoyllysine-residue (2-methylpropanoyl)transferase] S-(2-methylpropanoyl)dihydrolipoyllysine. 2-Methyl-1-hydroxypropyl-ThPP + Enzyme N6-(lipoyl)lysine <=> [Dihydrolipoyllysine-residue (2-methylpropanoyl)transferase] S-(2-methylpropanoyl)dihydrolipoyllysine + Thiamin diphosphate (R07600, EC 1.2.4.4). Catalysed by 2-oxoisovalerate dehydrogenase E1 component subunit alpha: pdhA, FHE72_14595; 2-oxoisovalerate dehydrogenase E1 component subunit beta: FHE72_02665, FHE72_14590.
- Links Thiamin diphosphate + 4-Methyl-2-oxopentanoate and 3-Methyl-1-hydroxybutyl-ThPP. 4-Methyl-2-oxopentanoate + Thiamin diphosphate <=> 3-Methyl-1-hydroxybutyl-ThPP + CO2 (R07601, EC 1.2.4.4). Catalysed by 2-oxoisovalerate dehydrogenase E1 component subunit alpha: pdhA, FHE72_14595; 2-oxoisovalerate dehydrogenase E1 component subunit beta: FHE72_02665, FHE72_14590.
- Links 3-Methyl-1-hydroxybutyl-ThPP + Enzyme N6-(lipoyl)lysine and Thiamin diphosphate + [Dihydrolipoyllysine-residue (2-methylpropanoyl)transferase] S-(3-methylbutanoyl)dihydrolipoyllysine. 3-Methyl-1-hydroxybutyl-ThPP + Enzyme N6-(lipoyl)lysine <=> [Dihydrolipoyllysine-residue (2-methylpropanoyl)transferase] S-(3-methylbutanoyl)dihydrolipoyllysine + Thiamin diphosphate (R07602, EC 1.2.4.4). Catalysed by 2-oxoisovalerate dehydrogenase E1 component subunit alpha: pdhA, FHE72_14595; 2-oxoisovalerate dehydrogenase E1 component subunit beta: FHE72_02665, FHE72_14590.
- Links Thiamin diphosphate + (S)-3-Methyl-2-oxopentanoic acid and 2-Methyl-1-hydroxybutyl-ThPP. (S)-3-Methyl-2-oxopentanoic acid + Thiamin diphosphate <=> 2-Methyl-1-hydroxybutyl-ThPP + CO2 (R07603, EC 1.2.4.4). Catalysed by 2-oxoisovalerate dehydrogenase E1 component subunit alpha: pdhA, FHE72_14595; 2-oxoisovalerate dehydrogenase E1 component subunit beta: FHE72_02665, FHE72_14590.
- Links 2-Methyl-1-hydroxybutyl-ThPP + Enzyme N6-(lipoyl)lysine and Thiamin diphosphate + [Dihydrolipoyllysine-residue (2-methylpropanoyl)transferase] S-(2-methylbutanoyl)dihydrolipoyllysine. 2-Methyl-1-hydroxybutyl-ThPP + Enzyme N6-(lipoyl)lysine <=> [Dihydrolipoyllysine-residue (2-methylpropanoyl)transferase] S-(2-methylbutanoyl)dihydrolipoyllysine + Thiamin diphosphate (R07604, EC 1.2.4.4). Catalysed by 2-oxoisovalerate dehydrogenase E1 component subunit alpha: pdhA, FHE72_14595; 2-oxoisovalerate dehydrogenase E1 component subunit beta: FHE72_02665, FHE72_14590.
- [Dihydrolipoyllysine-residue succinyltransferase] S-glutaryldihydrolipoyllysine => Enzyme N6-(dihydrolipoyl)lysine + Glutaryl-CoA. Glutaryl-CoA + Enzyme N6-(dihydrolipoyl)lysine <=> CoA + [Dihydrolipoyllysine-residue succinyltransferase] S-glutaryldihydrolipoyllysine (R02571, EC 2.3.1.61). Catalysed by 2-oxoglutarate dehydrogenase E2 component (dihydrolipoamide succinyltransferase): odhB (FHE72_12850).
- [Dihydrolipoyllysine-residue succinyltransferase] S-succinyldihydrolipoyllysine => Succinyl-CoA + Enzyme N6-(dihydrolipoyl)lysine. Succinyl-CoA + Enzyme N6-(dihydrolipoyl)lysine <=> CoA + [Dihydrolipoyllysine-residue succinyltransferase] S-succinyldihydrolipoyllysine (R02570, EC 2.3.1.61). Catalysed by 2-oxoglutarate dehydrogenase E2 component (dihydrolipoamide succinyltransferase): odhB.
- (R)-Lipoate => Lipoyl-AMP. ATP + (R)-Lipoate <=> Diphosphate + Lipoyl-AMP (R07770, EC 6.3.1.20). Catalysed by lipoate---protein ligase: FHE72_07720.
- Octanoic acid => [Lipoyl-carrier protein E2]-N6-octanoyl-L-lysine. ATP + Octanoic acid + Lipoyl-carrier protein E2 <=> [Lipoyl-carrier protein E2]-N6-octanoyl-L-lysine + AMP + Diphosphate (R12429, EC 6.3.1.20). Catalysed by lipoate---protein ligase: FHE72_07720.
- (R)-Lipoate => Lipoylprotein. ATP + (R)-Lipoate + Glycine cleavage system H <=> Lipoylprotein + AMP + Diphosphate (R12433, EC 6.3.1.20). Catalysed by lipoate---protein ligase: FHE72_07720.
- Dihydrolipoate => Dihydrolipoyl-AMP. ATP + Dihydrolipoate <=> Dihydrolipoyl-AMP + Diphosphate (R12434). Catalysed by lipoate---protein ligase: FHE72_07720.
- (R)-Lipoate => Enzyme N6-(lipoyl)lysine. ATP + (R)-Lipoate + Lipoyl-carrier protein E2 <=> Enzyme N6-(lipoyl)lysine + AMP + Diphosphate (R12449, EC 6.3.1.20). Catalysed by lipoate---protein ligase: FHE72_07720.

The pathway described above: Lipoic acid metabolism - Rossellomorea vietnamensis
KEGG pathway bvq00785
Class: Metabolism > Metabolism of cofactors and vitamins

Modules complete in this genome
- Pyruvate oxidation, pyruvate => acetyl-CoA (M00307)
- Lipoic acid biosynthesis, animals and bacteria, octanoyl-ACP => dihydrolipoyl-H => dihydrolipoyl-E2 (M00883)
